Gluconeogenesis from L-Malic Acid (PW410783)

Organism: Acinetobacter johnsonii SH046
Category: Metabolic
Propagated by homology from PW000819

Description
Gluconeogenesis from L-malic acid starts from the introduction of L-malic acid into cytoplasm either through a C4 dicarboxylate / orotate:H+ symporter or a dicarboxylate transporter (succinic acid antiporter). L-malic acid is then metabolized through 3 possible ways: NAD driven malate dehydrogenase resulting in oxalacetic acid, NADP driven malate dehydrogenase B resulting pyruvic acid or malate dehydrogenase, NAD-requiring resulting in pyruvic acid. Oxalacetic acid is processed by phosphoenolpyruvate carboxykinase (ATP driven) while pyruvic acid is processed by phosphoenolpyruvate synthetase resulting in phosphoenolpyruvic acid. This compound is dehydrated by enolase resulting in an 2-phosphoglyceric acid which is then isomerized by 2,3-bisphosphoglycerate-independent phosphoglycerate mutase resulting in a 3-phosphoglyceric acid which is phosphorylated by an ATP driven phosphoglycerate kinase resulting in a glyceric acid 1,3-biphosphate. This compound undergoes an NADH driven glyceraldehyde 3-phosphate dehydrogenase reaction resulting in a D-Glyceraldehyde 3-phosphate which is first isomerized into dihydroxyacetone phosphate through an triosephosphate isomerase. D-glyceraldehyde 3-phosphate and Dihydroxyacetone phosphate react through a fructose biphosphate aldolase protein complex resulting in a fructose 1,6-biphosphate. Fructose 1,6-biphosphateis is metabolized by a fructose-1,6-bisphosphatase resulting in a Beta-D-fructofuranose 6-phosphate which is then isomerized into a Beta-D-glucose 6-phosphate through a glucose-6-phosphate isomerase.

Reactions among these elements
1. Dihydroxyacetone phosphate <=> D-Glyceraldehyde 3-phosphate; enzyme: Triosephosphate isomerase, triosephosphate isomerase
2. D-Glyceraldehyde 3-phosphate + NAD + Phosphate => Glyceric acid 1,3-biphosphate + NADH + Hydrogen Ion; enzyme: Glyceraldehyde 3-phosphate dehydrogenase
3. Glyceric acid 1,3-biphosphate + Adenosine diphosphate => Adenosine triphosphate + 3-Phosphoglyceric acid; enzyme: phosphoglycerate kinase
4. L-Malic acid + NAD => Oxalacetic acid + NADH + Hydrogen Ion; enzyme: malate dehydrogenase, Malate dehydrogenase

Compounds and other labels in the diagram
2-Phosphoglyceric acid; 3-Phosphoglyceric acid; Citrate; D-Glyceraldehyde 3-phosphate; Dihydroxyacetone phosphate; Fructose 1,6-bisphosphate; Glyceric acid 1,3-biphosphate; L-Malic acid; NAD; NADH; NADP; NADPH; Oxalacetic acid; Phosphate; Phosphoenolpyruvic acid; Protein; Pyruvic acid; Succinic acid; β-D-fructofuranose 6-phosphate; β-D-Glucose 6-phosphate